Organism: Bauldia litoralis. Proteins placed by automatic annotation (unreviewed entries).

Sub-pathway: 4-methyl-5-(2-phosphoethyl)-thiazole from 5-(2-hydroxyethyl)-4-methylthiazole
Step 1 of 1: hydroxyethylthiazole kinase (EC 2.7.1.50). Genes: thiM (SAMN02982931_00582, A0A1G6AGA3)
  5-(2-hydroxyethyl)-4-methylthiazole + ATP = 4-methyl-5-(2-phosphooxyethyl)-thiazole + ADP + H(+) [RHEA:24212]

Sub-pathway: thiamine phosphate from 4-amino-2-methyl-5-diphosphomethylpyrimidine and 4-methyl-5-(2-phosphoethyl)-thiazole
Step 1 of 1: thiamine phosphate synthase (EC 2.5.1.3). Genes: thiE (SAMN02982931_00583, A0A1G6AGD3)
  4-methyl-5-(2-phosphooxyethyl)-thiazole + 4-amino-2-methyl-5-(diphosphooxymethyl)pyrimidine + H(+) = thiamine phosphate + diphosphate [RHEA:22328]
  2-(2-carboxy-4-methylthiazol-5-yl)ethyl phosphate + 4-amino-2-methyl-5-(diphosphooxymethyl)pyrimidine + 2 H(+) = thiamine phosphate + CO2 + diphosphate [RHEA:47848]
  2-[(2R,5Z)-2-carboxy-4-methylthiazol-5(2H)-ylidene]ethyl phosphate + 4-amino-2-methyl-5-(diphosphooxymethyl)pyrimidine + 2 H(+) = thiamine phosphate + CO2 + diphosphate [RHEA:47844]

Sub-pathway: thiamine diphosphate from thiamine phosphate
Step 1 of 1: thiamine-phosphate kinase (EC 2.7.4.16). Genes: thiL (SAMN02982931_01113, A0A1G6B1P4)
  thiamine phosphate + ATP = thiamine diphosphate + ADP [RHEA:15913]

Not placed at a step:
Other members. Genes: SAMN02982931_00584 (A0A1G6AGQ2)

Pathway: thiamine diphosphate biosynthesis (cofactor biosynthesis) in Bauldia litoralis.
